# Biosynthesis of siderophore group nonribosomal peptides - Kosakonia oryzendophytica
KEGG pathway koo01053
Organism: Kosakonia oryzendophytica (Prokaryotes > Bacteria > Enterobacteria > Kosakonia)
Derived from the reference map by orthology, which does not show that the pathway is active here.
Only part of this genome's gene assignments is listed here.
Class: Metabolism > Metabolism of terpenoids and polyketides

Reactions:
Chorismate <=> Isochorismate (R01717, EC 5.4.4.2). Catalysed by isochorismate synthase: entC (O9K67_18195); menaquinone-specific isochorismate synthase: menF (O9K67_07865).
Isochorismate => (2S,3S)-2,3-Dihydro-2,3-dihydroxybenzoate. Isochorismate + H2O <=> (2S,3S)-2,3-Dihydro-2,3-dihydroxybenzoate + Pyruvate (R03037, EC 3.3.2.1). Catalysed by bifunctional isochorismate lyase / aryl carrier protein: O9K67_18185.
(2S,3S)-2,3-Dihydro-2,3-dihydroxybenzoate => 2,3-Dihydroxybenzoate. (2S,3S)-2,3-Dihydro-2,3-dihydroxybenzoate + NAD+ <=> 2,3-Dihydroxybenzoate + NADH + H+ (R01505, EC 1.3.1.28). Catalysed by 2,3-dihydro-2,3-dihydroxybenzoate dehydrogenase: entA (O9K67_18180).
2,3-Dihydroxybenzoate => Enterochelin. 6 ATP + 3 2,3-Dihydroxybenzoate + 3 L-Serine <=> Enterochelin + 6 AMP + 6 Diphosphate (R07644, EC 6.3.2.14). Catalysed by bifunctional isochorismate lyase / aryl carrier protein: O9K67_18185; enterobactin synthetase component D / holo-[acyl-carrier protein] synthase: O9K67_03855, entD (O9K67_18255); 2,3-dihydroxybenzoate---[aryl-carrier protein] ligase: entE (O9K67_18190); L-serine---[L-seryl-carrier protein] ligase: entF (O9K67_18235).

Other genes on the map:
entH (O9K67_18175): proofreading thioesterase EntH [K24147]
